Ascorbate and aldarate metabolism in Dyadobacter beijingensis DSM 21582
Subsystem of AGORA2 Dyadobacter beijingensis DSM 21582, a genome-scale metabolic model of Dyadobacter beijingensis DSM 21582, version 2.01. It holds 3 reactions and 7 genes.

- L-Arabinonate ⇌ 2-Dehydro-3-deoxy-L-pentonate + H2O in the cytosol. L-Arabinonate hydro-lyase (EC 4.2.1.25), encoded by g.29596.CDS.2874. MetaNetX MNXR7632.
- 2-Dehydro-3-deoxy-L-pentonate → 2,5-Dioxopentanoate + H2O in the cytosol. 2-Dehydro-3-deoxy-L-arabinonate hydro-lyase (EC 4.2.1.43), encoded by g.29596.CDS.6120. MetaNetX MNXR7131.
- D-Galactarate → 5-Dehydro-4-deoxy-D-glucarate + H2O in the cytosol. galactarate dehydratase (EC 4.2.1.42), encoded by g.29596.CDS.4950 or g.29596.CDS.2357 or g.29596.CDS.4883 or g.29596.CDS.457 or g.29596.CDS.632. MetaNetX MNXR2498.

Genes: g.29596.CDS.6120, g.29596.CDS.2874, g.29596.CDS.4950, g.29596.CDS.2357, g.29596.CDS.4883, g.29596.CDS.457, g.29596.CDS.632